NADH dehydrogenase in Halalkalicoccus jeotgali B3

Genome GCF_000196895.1 (Euryarchaeota); 12 of 15 orthologous groups present.

- NuoB, NADH:ubiquinone oxidoreductase 20 kD subunit (chain B) or related Fe-S oxidoreductase (COG0377; EC 7.1.1.2): HACJB3_RS11325 (WP_008416681.1, 233 aa)
  a ubiquinone + NADH + 5 H(+)(in) = a ubiquinol + NAD(+) + 4 H(+)(out)
- NuoD, NADH:ubiquinone oxidoreductase 49 kD subunit (chain D) (COG0649; EC 7.1.1.2): HACJB3_RS11320 (WP_008416683.1, 555 aa), HACJB3_RS17485 (WP_008415385.1, 548 aa)
  a ubiquinone + NADH + 5 H(+)(in) = a ubiquinol + NAD(+) + 4 H(+)(out)
- NuoK, NADH:ubiquinone oxidoreductase subunit 11 or 4L (chain K) (COG0713; EC 7.1.1.2): HACJB3_RS11295 (WP_008416691.1, 113 aa)
  a ubiquinone + NADH + 5 H(+)(in) = a ubiquinol + NAD(+) + 4 H(+)(out)
- NuoA, NADH:ubiquinone oxidoreductase subunit 3 (chain A) (COG0838; EC 7.1.1.2): HACJB3_RS11330 (WP_008416680.1, 134 aa)
  a ubiquinone + NADH + 5 H(+)(in) = a ubiquinol + NAD(+) + 4 H(+)(out)
- NuoJ, NADH:ubiquinone oxidoreductase subunit 6 (chain J) (COG0839; EC 7.1.1.2): HACJB3_RS11305 (WP_008416689.1, 102 aa)
  a ubiquinone + NADH + 5 H(+)(in) = a ubiquinol + NAD(+) + 4 H(+)(out)
- NuoC, NADH:ubiquinone oxidoreductase 27 kD subunit (chain C) (COG0852; EC 7.1.1.2): HACJB3_RS11320 (WP_008416683.1, 555 aa), HACJB3_RS17485 (WP_008415385.1, 548 aa)
  a ubiquinone + NADH + 5 H(+)(in) = a ubiquinol + NAD(+) + 4 H(+)(out)
- NuoH, NADH:ubiquinone oxidoreductase subunit 1 (chain H) (COG1005; EC 7.1.1.2): HACJB3_RS11315 (WP_008416685.1, 355 aa)
  a ubiquinone + NADH + 5 H(+)(in) = a ubiquinol + NAD(+) + 4 H(+)(out)
- NuoN, NADH:ubiquinone oxidoreductase subunit 2 (chain N) (COG1007; EC 7.1.1.2): HACJB3_RS11280 (WP_008416694.1, 494 aa)
  a ubiquinone + NADH + 5 H(+)(in) = a ubiquinol + NAD(+) + 4 H(+)(out)
- NuoM, NADH:ubiquinone oxidoreductase subunit 4 (chain M) (COG1008; EC 7.1.1.2): HACJB3_RS11285 (WP_008416693.1, 510 aa)
  a ubiquinone + NADH + 5 H(+)(in) = a ubiquinol + NAD(+) + 4 H(+)(out)
- NuoL, Membrane H+-translocase/NADH:ubiquinone oxidoreductase subunit 5 (chain L)/Multisubunit Na+/H+ antiporter, MnhA subunit (COG1009; EC 7.1.1.2): HACJB3_RS04260 (WP_008414309.1, 784 aa), HACJB3_RS11290 (WP_008416692.1, 666 aa)
  a ubiquinone + NADH + 5 H(+)(in) = a ubiquinol + NAD(+) + 4 H(+)(out)
- NuoI, Formate hydrogenlyase subunit 6/NADH:ubiquinone oxidoreductase 23 kD subunit (chain I) (COG1143; EC 7.1.1.2): HACJB3_RS01185 (WP_008418774.1, 106 aa), HACJB3_RS11310 (WP_008416687.1, 153 aa), HACJB3_RS11860 (WP_008415667.1, 109 aa), HACJB3_RS14470 (WP_008416465.1, 712 aa)
  a ubiquinone + NADH + 5 H(+)(in) = a ubiquinol + NAD(+) + 4 H(+)(out)
- NuoF, NADH:ubiquinone oxidoreductase, NADH-binding 51 kD subunit (chain F) (COG1894; EC 7.1.1.2): HACJB3_RS00465 (WP_013199314.1, 522 aa)
  a ubiquinone + NADH + 5 H(+)(in) = a ubiquinol + NAD(+) + 4 H(+)(out)
Not found in this genome: NuoG (COG1034), NuoE (COG1905), NDUFA12 (COG3761)
